EMBL GEMs Salisaeta longa DSM 21114: Cell Envelope Biosynthesis
Organism: Salisaeta longa DSM 21114
117 reactions and 48 genes.
The model file names no subsystems; reactions are grouped by the subsystem or pathway that their identifiers have in BiGG, VMH, KEGG or MetaCyc, so a group may be only a fragment of its pathway.

1. 3-oxoacyl-[acyl-carrier-protein] reductase (n-C4:0), EC 1.1.1.100
   Acetoacetyl-ACP + H+ + NADPH <-> (3R)-3-Hydroxyacyl-[acyl-carrier protein] + NADP+  (cytosol)
   Genes: WP_022834910.1 or WP_022835758.1 or WP_022836190.1 or WP_022836260.1 or WP_022836794.1 or WP_022836862.1

2. 3-hydroxyacyl-[acyl-carrier-protein] dehydratase (n-C4:0), EC 4.2.1.58
   (3R)-3-Hydroxyacyl-[acyl-carrier protein] -> But-2-enoyl-[acyl-carrier protein] + H2O  (cytosol)

3. Enoyl-[acyl-carrier-protein] reductase (NADH) (n-C4:0), EC 2.3.1.-
   But-2-enoyl-[acyl-carrier protein] + H+ + NADH -> Butyryl-ACP (n-C4:0ACP) + NAD+  (cytosol)
   Genes: WP_022836160.1

4. 3-oxoacyl-[acyl-carrier-protein] synthase (n-C6:0), EC 2.3.1.86
   Butyryl-ACP (n-C4:0ACP) + H+ + Malonyl-[acyl-carrier protein] -> 3-Oxohexanoyl-[acyl-carrier protein] + Acyl carrier protein + CO2  (cytosol)
   Genes: WP_022834591.1 or WP_022835847.1 or WP_040605762.1

5. 3-oxoacyl-[acyl-carrier-protein] reductase (n-C6:0), EC 2.3.1.86
   3-Oxohexanoyl-[acyl-carrier protein] + H+ + NADPH <-> (R)-3-Hydroxyhexanoyl-[acyl-carrier protein] + NADP+  (cytosol)
   Genes: WP_022834910.1 or WP_022835758.1 or WP_022836190.1 or WP_022836260.1 or WP_022836794.1 or WP_022836862.1

6. 3-hydroxyacyl-[acyl-carrier-protein] dehydratase (n-C6:0), EC 4.2.1.59
   (R)-3-Hydroxyhexanoyl-[acyl-carrier protein] -> H2O + Trans-Hex-2-enoyl-[acyl-carrier protein]  (cytosol)

7. Enoyl-[acyl-carrier-protein] reductase (NADH) (n-C6:0), EC 2.3.1.-
   H+ + NADH + Trans-Hex-2-enoyl-[acyl-carrier protein] -> Hexanoyl-ACP (n-C6:0ACP) + NAD+  (cytosol)
   Genes: WP_022836160.1

8. 3-oxoacyl-[acyl-carrier-protein] synthase (n-C8:0), EC 2.3.1.86
   H+ + Hexanoyl-ACP (n-C6:0ACP) + Malonyl-[acyl-carrier protein] -> 3-Oxooctanoyl-[acyl-carrier protein] + Acyl carrier protein + CO2  (cytosol)
   Genes: WP_022834591.1 or WP_022835847.1 or WP_040605762.1

9. 3-oxoacyl-[acyl-carrier-protein] reductase (n-C8:0), EC 2.3.1.86
   3-Oxooctanoyl-[acyl-carrier protein] + H+ + NADPH <-> (R)-3-Hydroxyoctanoyl-[acyl-carrier protein] + NADP+  (cytosol)
   Genes: WP_022834910.1 or WP_022835758.1 or WP_022836190.1 or WP_022836260.1 or WP_022836794.1 or WP_022836862.1

10. 3-hydroxyacyl-[acyl-carrier-protein] dehydratase (n-C8:0), EC 4.2.1.59
   (R)-3-Hydroxyoctanoyl-[acyl-carrier protein] -> H2O + Trans-Oct-2-enoyl-[acyl-carrier protein]  (cytosol)

11. Enoyl-[acyl-carrier-protein] reductase (NADH) (n-C8:0), EC 2.3.1.-
   H+ + NADH + Trans-Oct-2-enoyl-[acyl-carrier protein] -> NAD+ + Octanoyl-ACP (n-C8:0ACP)  (cytosol)
   Genes: WP_022836160.1

12. 3-oxoacyl-[acyl-carrier-protein] synthase (n-C10:0), EC 2.3.1.86
   H+ + Malonyl-[acyl-carrier protein] + Octanoyl-ACP (n-C8:0ACP) -> 3-Oxodecanoyl-[acyl-carrier protein] + Acyl carrier protein + CO2  (cytosol)
   Genes: WP_022834591.1 or WP_022835847.1 or WP_040605762.1

13. 3-oxoacyl-[acyl-carrier-protein] reductase (n-C10:0), EC 2.3.1.86
   3-Oxodecanoyl-[acyl-carrier protein] + H+ + NADPH <-> (R)-3-Hydroxydecanoyl-[acyl-carrier protein] + NADP+  (cytosol)
   Genes: WP_022834910.1 or WP_022835758.1 or WP_022836190.1 or WP_022836260.1 or WP_022836794.1 or WP_022836862.1

14. 3-hydroxyacyl-[acyl-carrier-protein] dehydratase (n-C10:0), EC 4.2.1.59
   (R)-3-Hydroxydecanoyl-[acyl-carrier protein] -> H2O + Trans-Dec-2-enoyl-[acyl-carrier protein]  (cytosol)

15. Enoyl-[acyl-carrier-protein] reductase (NADH) (n-C10:0), EC 2.3.1.-
   H+ + NADH + Trans-Dec-2-enoyl-[acyl-carrier protein] -> Decanoyl-ACP (n-C10:0ACP) + NAD+  (cytosol)
   Genes: WP_022836160.1

16. 3-oxoacyl-[acyl-carrier-protein] synthase (n-C12:0), EC 2.3.1.86
   Decanoyl-ACP (n-C10:0ACP) + H+ + Malonyl-[acyl-carrier protein] -> 3-Oxododecanoyl-[acyl-carrier protein] + Acyl carrier protein + CO2  (cytosol)
   Genes: WP_022834591.1 or WP_022835847.1 or WP_040605762.1

17. 3-oxoacyl-[acyl-carrier-protein] reductase (n-C12:0), EC 2.3.1.86
   3-Oxododecanoyl-[acyl-carrier protein] + H+ + NADPH <-> (R)-3-Hydroxydodecanoyl-[acyl-carrier protein] + NADP+  (cytosol)
   Genes: WP_022834910.1 or WP_022835758.1 or WP_022836190.1 or WP_022836260.1 or WP_022836794.1 or WP_022836862.1

18. 3-hydroxyacyl-[acyl-carrier-protein] dehydratase (n-C12:0), EC 4.2.1.59
   (R)-3-Hydroxydodecanoyl-[acyl-carrier protein] -> H2O + Trans-Dodec-2-enoyl-[acyl-carrier protein]  (cytosol)

19. Enoyl-[acyl-carrier-protein] reductase (NADH) (n-C12:0), EC 2.3.1.-
   H+ + NADH + Trans-Dodec-2-enoyl-[acyl-carrier protein] -> Dodecanoyl-ACP (n-C12:0ACP) + NAD+  (cytosol)
   Genes: WP_022836160.1

20. 3-oxoacyl-[acyl-carrier-protein] synthase (n-C14:0), EC 2.3.1.86
   Dodecanoyl-ACP (n-C12:0ACP) + H+ + Malonyl-[acyl-carrier protein] -> 3-Oxotetradecanoyl-[acyl-carrier protein] + Acyl carrier protein + CO2  (cytosol)
   Genes: WP_022834591.1 or WP_022835847.1 or WP_040605762.1

21. 3-oxoacyl-[acyl-carrier-protein] reductase (n-C14:0), EC 2.3.1.86
   3-Oxotetradecanoyl-[acyl-carrier protein] + H+ + NADPH <-> (R)-3-Hydroxytetradecanoyl-[acyl-carrier protein] + NADP+  (cytosol)
   Genes: WP_022834910.1 or WP_022835758.1 or WP_022836190.1 or WP_022836260.1 or WP_022836794.1 or WP_022836862.1

22. 3-hydroxyacyl-[acyl-carrier-protein] dehydratase (n-C14:0), EC 4.2.1.59
   (R)-3-Hydroxytetradecanoyl-[acyl-carrier protein] -> H2O + Trans-Tetradec-2-enoyl-[acyl-carrier protein]  (cytosol)

23. Enoyl-[acyl-carrier-protein] reductase (NADH) (n-C14:0), EC 2.3.1.-
   H+ + NADH + Trans-Tetradec-2-enoyl-[acyl-carrier protein] -> Myristoyl-ACP (n-C14:0ACP) + NAD+  (cytosol)
   Genes: WP_022836160.1

24. 3-oxoacyl-[acyl-carrier-protein] synthase (n-C16:0), EC 2.3.1.86
   H+ + Malonyl-[acyl-carrier protein] + Myristoyl-ACP (n-C14:0ACP) -> 3-Oxohexadecanoyl-[acyl-carrier protein] + Acyl carrier protein + CO2  (cytosol)
   Genes: WP_022834591.1 or WP_022835847.1 or WP_040605762.1

25. 3-oxoacyl-[acyl-carrier-protein] reductase (n-C16:0), EC 2.3.1.86
   3-Oxohexadecanoyl-[acyl-carrier protein] + H+ + NADPH <-> R-3-hydroxypalmitoyl-[acyl-carrier protein] + NADP+  (cytosol)
   Genes: WP_022834910.1 or WP_022835758.1 or WP_022836190.1 or WP_022836260.1 or WP_022836794.1 or WP_022836862.1

26. 3-hydroxyacyl-[acyl-carrier-protein] dehydratase (n-C16:0), EC 4.2.1.59
   R-3-hydroxypalmitoyl-[acyl-carrier protein] -> H2O + Trans-Hexadec-2-enoyl-[acyl-carrier protein]  (cytosol)

27. Enoyl-[acyl-carrier-protein] reductase (NADH) (n-C16:0), EC 1.3.1.9
   H+ + NADH + Trans-Hexadec-2-enoyl-[acyl-carrier protein] -> NAD+ + Palmitoyl-ACP (n-C16:0ACP)  (cytosol)
   Genes: WP_022836160.1

28. 3-oxoacyl-[acyl-carrier-protein] synthase (n-C18:0), EC 2.3.1.41
   H+ + Malonyl-[acyl-carrier protein] + Palmitoyl-ACP (n-C16:0ACP) -> 3-Oxooctadecanoyl-[acyl-carrier protein] + Acyl carrier protein + CO2  (cytosol)
   Genes: WP_022834591.1 or WP_022835847.1 or WP_040605762.1

29. 3-oxoacyl-[acyl-carrier-protein] reductase (n-C18:0), EC 1.1.1.100
   3-Oxooctadecanoyl-[acyl-carrier protein] + H+ + NADPH <-> (R)-3-Hydroxyoctadecanoyl-[acyl-carrier protein] + NADP+  (cytosol)
   Genes: WP_022834910.1 or WP_022835758.1 or WP_022836190.1 or WP_022836260.1 or WP_022836794.1 or WP_022836862.1

30. 3-hydroxyacyl-[acyl-carrier-protein] dehydratase (n-C18:0), EC 4.2.1.61
   (R)-3-Hydroxyoctadecanoyl-[acyl-carrier protein] -> H2O + Trans-octadec-2-enoyl-[acyl-carrier protein]  (cytosol)

31. Enoyl-[acyl-carrier-protein] reductase (NADH) (n-C18:0), EC 1.3.1.9
   H+ + NADH + Trans-octadec-2-enoyl-[acyl-carrier protein] -> NAD+ + Octadecanoyl-ACP (n-C18:0ACP)  (cytosol)
   Genes: WP_022836160.1

32. Enoyl-[acyl-carrier-protein] reductase (NADPH) (n-C18:0), EC 1.3.1.10
   H+ + NADPH + Trans-octadec-2-enoyl-[acyl-carrier protein] -> NADP+ + Octadecanoyl-ACP (n-C18:0ACP)  (cytosol)
   Genes: WP_022836160.1

33. Acyl-[acyl-carrier-protein] synthetase (n-C14:0), EC 6.2.1.20
   Acyl carrier protein + ATP + Tetradecanoate (n-C14:0) -> AMP + Myristoyl-ACP (n-C14:0ACP) + Diphosphate  (cytosol)
   Genes: WP_084696089.1

34. Acyl-[acyl-carrier-protein] synthetase  (n-C14:1), EC 6.2.1.20
   Acyl carrier protein + ATP + Tetradecenoate (n-C14:1) -> AMP + Diphosphate + Cis-tetradec-7-enoyl-[acyl-carrier protein] (n-C14:1)  (cytosol)
   Genes: WP_084696089.1

35. 3-oxoacyl-[acyl-carrier-protein] synthase (n-C16:1), EC 2.3.1.41
   H+ + Malonyl-[acyl-carrier protein] + Cis-tetradec-7-enoyl-[acyl-carrier protein] (n-C14:1) -> 3-oxo-cis-palm-9-eoyl-[acyl-carrier protein] + Acyl carrier protein + CO2  (cytosol)
   Genes: WP_022834591.1 or WP_022835847.1 or WP_040605762.1

36. 3-oxoacyl-[acyl-carrier-protein] reductase (n-C16:1), EC 1.1.1.100
   3-oxo-cis-palm-9-eoyl-[acyl-carrier protein] + H+ + NADPH -> (R)-3-hydroxy-cis-palm-9-eoyl-[acyl-carrier protein] + NADP+  (cytosol)
   Genes: WP_022834910.1 or WP_022835758.1 or WP_022836190.1 or WP_022836260.1 or WP_022836794.1 or WP_022836862.1

37. 3-hydroxyacyl-[acyl-carrier-protein] dehydratase (n-C16:1), EC 4.2.1.61
   (R)-3-hydroxy-cis-palm-9-eoyl-[acyl-carrier protein] -> H2O + Trans-3-cis-9-palmitoleoyl-[acyl-carrier protein]  (cytosol)

38. Enoyl-[acyl-carrier-protein] reductase (NADH) (n-C16:1), EC 1.3.1.9
   H+ + NADH + Trans-3-cis-9-palmitoleoyl-[acyl-carrier protein] -> Cis-hexadec-9-enoyl-[acyl-carrier protein] (n-C16:1) + NAD+  (cytosol)
   Genes: WP_022836160.1

39. 3-oxoacyl-[acyl-carrier-protein] synthase (n-C18:1), EC 2.3.1.179
   H+ + Cis-hexadec-9-enoyl-[acyl-carrier protein] (n-C16:1) + Malonyl-[acyl-carrier protein] -> 3-oxo-cis-vacc-11-enoyl-[acyl-carrier protein] + Acyl carrier protein + CO2  (cytosol)
   Genes: WP_022834591.1 or WP_022835847.1 or WP_040605762.1

40. 3-oxoacyl-[acyl-carrier-protein] reductase (n-C18:1), EC 1.1.1.100
   3-oxo-cis-vacc-11-enoyl-[acyl-carrier protein] + H+ + NADPH -> (R)-3-hydroxy-cis-vacc-11-enoyl-[acyl-carrier protein] + NADP+  (cytosol)
   Genes: WP_022834910.1 or WP_022835758.1 or WP_022836190.1 or WP_022836260.1 or WP_022836794.1 or WP_022836862.1

41. 3-hydroxyacyl-[acyl-carrier-protein] dehydratase (n-C18:1), EC 4.2.1.61
   (R)-3-hydroxy-cis-vacc-11-enoyl-[acyl-carrier protein] -> H2O + Trans-3-cis-11-vacceoyl-[acyl-carrier protein]  (cytosol)

42. Enoyl-[acyl-carrier-protein] reductase (NADH) (n-C18:1), EC 1.3.1.9
   H+ + NADH + Trans-3-cis-11-vacceoyl-[acyl-carrier protein] -> NAD+ + Cis-octadec-11-enoyl-[acyl-carrier protein] (n-C18:1)  (cytosol)
   Genes: WP_022836160.1

43. Enoyl-[acyl-carrier-protein] reductase (NADPH) (n-C18:1), EC 1.3.1.10
   H+ + NADPH + Trans-3-cis-11-vacceoyl-[acyl-carrier protein] -> NADP+ + Cis-octadec-11-enoyl-[acyl-carrier protein] (n-C18:1)  (cytosol)
   Genes: WP_022836160.1

44. Acyl-[acyl-carrier-protein] synthetase  (n-C16:0), EC 6.2.1.20
   Acyl carrier protein + ATP + Hexadecanoate (n-C16:0) -> AMP + Palmitoyl-ACP (n-C16:0ACP) + Diphosphate  (cytosol)
   Genes: WP_084696089.1

45. Acyl-[acyl-carrier-protein] synthetase  (n-C16:1)
   Acyl carrier protein + ATP + Hexadecenoate (n-C16:1) -> AMP + Cis-hexadec-9-enoyl-[acyl-carrier protein] (n-C16:1) + Diphosphate  (cytosol)
   Genes: WP_084696089.1

46. Acyl-[acyl-carrier-protein] synthetase  (n-C18:1)
   Acyl carrier protein + ATP + Octadecenoate (n-C18:1) -> AMP + Cis-octadec-11-enoyl-[acyl-carrier protein] (n-C18:1) + Diphosphate  (cytosol)
   Genes: WP_084696089.1

47. Acyl-[acyl-carrier-protein] synthetase  (n-C18:0), EC 6.2.1.20
   Acyl carrier protein + ATP + Octadecanoate (n-C18:0) -> AMP + Octadecanoyl-ACP (n-C18:0ACP) + Diphosphate  (cytosol)
   Genes: WP_084696089.1

48. Acyl-[acyl-carrier-protein] synthetase  (n-C12:0), EC 6.2.1.
   Acyl carrier protein + ATP + Dodecanoate (n-C12:0) -> AMP + Dodecanoyl-ACP (n-C12:0ACP) + Diphosphate  (cytosol)
   Genes: WP_084696089.1

49. Acyl-[acyl-carrier-protein] synthetase  (n-C10:0), EC 6.2.1.20
   Acyl carrier protein + ATP + Decanoate (n-C10:0) -> AMP + Decanoyl-ACP (n-C10:0ACP) + Diphosphate  (cytosol)
   Genes: WP_084696089.1

50. Acyl-[acyl-carrier-protein] synthetase  (n-C8:0), EC 6.2.1.
   Acyl carrier protein + ATP + Octanoate (n-C8:0) -> AMP + Octanoyl-ACP (n-C8:0ACP) + Diphosphate  (cytosol)
   Genes: WP_084696089.1

51. Enoyl-[acyl-carrier-protein] reductase (NADPH) (n-C16:1), EC 1.3.1.10
   H+ + NADPH + Trans-3-cis-9-palmitoleoyl-[acyl-carrier protein] -> Cis-hexadec-9-enoyl-[acyl-carrier protein] (n-C16:1) + NADP+  (cytosol)
   Genes: WP_022836160.1

52. Enoyl-[acyl-carrier-protein] reductase (NADPH) (n-C16:0), EC 1.3.1.10
   H+ + NADPH + Trans-Hexadec-2-enoyl-[acyl-carrier protein] -> NADP+ + Palmitoyl-ACP (n-C16:0ACP)  (cytosol)
   Genes: WP_022836160.1

53. Enoyl-[acyl-carrier-protein] reductase (NADPH) (n-C14:0), EC 2.3.1.86
   H+ + NADPH + Trans-Tetradec-2-enoyl-[acyl-carrier protein] -> Myristoyl-ACP (n-C14:0ACP) + NADP+  (cytosol)
   Genes: WP_022836160.1

54. Enoyl-[acyl-carrier-protein] reductase (NADPH) (n-C12:0), EC 2.3.1.86
   H+ + NADPH + Trans-Dodec-2-enoyl-[acyl-carrier protein] -> Dodecanoyl-ACP (n-C12:0ACP) + NADP+  (cytosol)
   Genes: WP_022836160.1

55. Enoyl-[acyl-carrier-protein] reductase (NADPH) (n-C10:0), EC 2.3.1.86
   H+ + NADPH + Trans-Dec-2-enoyl-[acyl-carrier protein] -> Decanoyl-ACP (n-C10:0ACP) + NADP+  (cytosol)
   Genes: WP_022836160.1

56. Trans-2-decenoyl-ACP isomerase
   Trans-Dec-2-enoyl-[acyl-carrier protein] <-> Cis-dec-3-enoyl-[acyl-carrier protein] (n-C10:1)  (cytosol)

57. 3-oxoacyl-[acyl-carrier-protein] synthase (n-C12:1), EC 2.3.1.41
   Cis-dec-3-enoyl-[acyl-carrier protein] (n-C10:1) + H+ + Malonyl-[acyl-carrier protein] -> 3-oxo-cis-dodec-5-enoyl-[acyl-carrier protein] + Acyl carrier protein + CO2  (cytosol)
   Genes: WP_022834591.1 or WP_022835847.1 or WP_040605762.1

58. 3-oxoacyl-[acyl-carrier-protein] reductase (n-C12:1), EC 1.1.1.100
   3-oxo-cis-dodec-5-enoyl-[acyl-carrier protein] + H+ + NADPH -> (R)-3-hydroxy-cis-dodec-5-enoyl-[acyl-carrier protein] + NADP+  (cytosol)
   Genes: WP_022834910.1 or WP_022835758.1 or WP_022836190.1 or WP_022836260.1 or WP_022836794.1 or WP_022836862.1

59. 3-hydroxyacyl-[acyl-carrier-protein] dehydratase (n-C12:1), EC 4.2.1.61
   (R)-3-hydroxy-cis-dodec-5-enoyl-[acyl-carrier protein] -> H2O + Trans-3-cis-5-dodecenoyl-[acyl-carrier protein]  (cytosol)

60. Enoyl-[acyl-carrier-protein] reductase (NADH) (n-C12:1), EC 1.3.1.9
   H+ + NADH + Trans-3-cis-5-dodecenoyl-[acyl-carrier protein] -> Cis-dodec-5-enoyl-[acyl-carrier protein] (n-C12:1) + NAD+  (cytosol)
   Genes: WP_022836160.1

61. 3-oxoacyl-[acyl-carrier-protein] synthase (n-C14:1), EC 2.3.1.41
   Cis-dodec-5-enoyl-[acyl-carrier protein] (n-C12:1) + H+ + Malonyl-[acyl-carrier protein] -> 3-oxo-cis-myristol-7-eoyl-[acyl-carrier protein] + Acyl carrier protein + CO2  (cytosol)
   Genes: WP_022834591.1 or WP_022835847.1 or WP_040605762.1

62. 3-oxoacyl-[acyl-carrier-protein] reductase (n-C14:1), EC 1.1.1.100
   3-oxo-cis-myristol-7-eoyl-[acyl-carrier protein] + H+ + NADPH -> (R)-3-hydroxy-cis-myristol-7-eoyl-[acyl-carrier protein] + NADP+  (cytosol)
   Genes: WP_022834910.1 or WP_022835758.1 or WP_022836190.1 or WP_022836260.1 or WP_022836794.1 or WP_022836862.1

63. 3-hydroxyacyl-[acyl-carrier-protein] dehydratase (n-C14:1), EC 4.2.1.61
   (R)-3-hydroxy-cis-myristol-7-eoyl-[acyl-carrier protein] -> H2O + Trans-3-cis-7-myristoleoyl-[acyl-carrier protein]  (cytosol)

64. Enoyl-[acyl-carrier-protein] reductase (NADH) (n-C14:1), EC 1.3.1.9
   H+ + NADH + Trans-3-cis-7-myristoleoyl-[acyl-carrier protein] -> NAD+ + Cis-tetradec-7-enoyl-[acyl-carrier protein] (n-C14:1)  (cytosol)
   Genes: WP_022836160.1

65. Enoyl-[acyl-carrier-protein] reductase (NADPH) (n-C14:1), EC 1.3.1.10
   H+ + NADPH + Trans-3-cis-7-myristoleoyl-[acyl-carrier protein] -> NADP+ + Cis-tetradec-7-enoyl-[acyl-carrier protein] (n-C14:1)  (cytosol)
   Genes: WP_022836160.1

66. Enoyl-[acyl-carrier-protein] reductase (NADPH) (n-C12:1), EC 1.3.1.10
   H+ + NADPH + Trans-3-cis-5-dodecenoyl-[acyl-carrier protein] -> Cis-dodec-5-enoyl-[acyl-carrier protein] (n-C12:1) + NADP+  (cytosol)
   Genes: WP_022836160.1

67. Enoyl-[acyl-carrier-protein] reductase (NADPH) (n-C8:0), EC 2.3.1.86
   H+ + NADPH + Trans-Oct-2-enoyl-[acyl-carrier protein] -> NADP+ + Octanoyl-ACP (n-C8:0ACP)  (cytosol)
   Genes: WP_022836160.1

68. Enoyl-[acyl-carrier-protein] reductase (NADPH) (n-C6:0), EC 2.3.1.86
   H+ + NADPH + Trans-Hex-2-enoyl-[acyl-carrier protein] -> Hexanoyl-ACP (n-C6:0ACP) + NADP+  (cytosol)
   Genes: WP_022836160.1

69. Enoyl-[acyl-carrier-protein] reductase (NADPH) (n-C4:0), EC 2.3.1.86
   But-2-enoyl-[acyl-carrier protein] + H+ + NADPH -> Butyryl-ACP (n-C4:0ACP) + NADP+  (cytosol)
   Genes: WP_022836160.1

70. D-alanine-D-alanine ligase (reversible), EC 6.3.2.4
   2 D-Alanine + ATP <-> ADP + D-Alanyl-D-alanine + H+ + Phosphate  (cytosol)
   Genes: WP_022835004.1 or WP_022835737.1

71. UDP-N-acetylmuramoyl-L-alanyl-D-glutamyl-meso-2,6-diaminopimeloyl-D-alanyl-D-alanine synthetase, EC 6.3.2.10
   D-Alanyl-D-alanine + ATP + UDP-N-acetylmuramoyl-L-alanyl-D-gamma-glutamyl-meso-2,6-diaminopimelate -> ADP + H+ + Phosphate + UDP-N-acetylmuramoyl-L-alanyl-D-glutamyl-meso-2,6-diaminopimeloyl-D-alanyl-D-alanine  (cytosol)
   Genes: WP_022834554.1

72. Phospho-N-acetylmuramoyl-pentapeptide-transferase (meso-2,6-diaminopimelate), EC 2.7.8.13
   Undecaprenyl phosphate + UDP-N-acetylmuramoyl-L-alanyl-D-glutamyl-meso-2,6-diaminopimeloyl-D-alanyl-D-alanine -> Undecaprenyl-diphospho-N-acetylmuramoyl-L-alanyl-D-glutamyl-meso-2,6-diaminopimeloyl-D-alanyl-D-alanine + UMP  (cytosol)
   Genes: WP_022834346.1

73. UDP-N-acetylglucosamine-N-acetylmuramyl-(pentapeptide)pyrophosphoryl-undecaprenol N-acetylglucosamine transferase, EC 2.4.1.227
   UDP-N-acetyl-D-glucosamine + Undecaprenyl-diphospho-N-acetylmuramoyl-L-alanyl-D-glutamyl-meso-2,6-diaminopimeloyl-D-alanyl-D-alanine -> H+ + Undecaprenyl-diphospho-N-acetylmuramoyl-(N-acetylglucosamine)-L-ala-D-glu-meso-2,6-diaminopimeloyl-D-ala-D-ala + UDP  (cytosol)
   Genes: WP_022835666.1

74. Fatty-acid-CoA ligase (decanoate transport via vectoral Co-A coupling)
   ATP [cytosol] + CoA [cytosol] + Decanoate (n-C10:0) [periplasm] + H+ [periplasm] -> AMP [cytosol] + Decanoyl-CoA (n-C10:0CoA) [cytosol] + H+ [cytosol] + Diphosphate [cytosol]
   Genes: WP_022835033.1 or WP_022835537.1

75. Fatty-acid-CoA thioesterase (decanoate), EC 3.1.2.2
   Decanoyl-CoA (n-C10:0CoA) + H2O -> CoA + Decanoate (n-C10:0) + H+  (cytosol)
   Genes: WP_022834876.1

76. Fatty-acid-CoA ligase (dodecanoate transport via vectoral Co-A coupling)
   ATP [cytosol] + CoA [cytosol] + Dodecanoate (n-C12:0) [periplasm] + H+ [periplasm] -> AMP [cytosol] + Dodecanoyl-CoA (n-C12:0CoA) [cytosol] + H+ [cytosol] + Diphosphate [cytosol]
   Genes: WP_022835033.1 or WP_022835537.1

77. Fatty-acid-CoA thioesterase (dodecanoate), EC 3.1.2.2
   Dodecanoyl-CoA (n-C12:0CoA) + H2O -> CoA + Dodecanoate (n-C12:0) + H+  (cytosol)
   Genes: WP_022834876.1

78. Fatty-acid-CoA ligase (tetradecanoate transport via vectoral Co-A coupling)
   ATP [cytosol] + CoA [cytosol] + H+ [periplasm] + Tetradecanoate (n-C14:0) [periplasm] -> AMP [cytosol] + H+ [cytosol] + Diphosphate [cytosol] + Tetradecanoyl-CoA (n-C14:0CoA) [cytosol]
   Genes: WP_022835033.1 or WP_022835537.1

79. Fatty-acid-CoA thioesterase (tetradecanoate), EC 3.1.2.2
   H2O + Tetradecanoyl-CoA (n-C14:0CoA) -> CoA + H+ + Tetradecanoate (n-C14:0)  (cytosol)
   Genes: WP_022834876.1 or WP_051141246.1

80. Fatty-acid-CoA ligase (tetradecenoate transport via vectoral Co-A coupling)
   ATP [cytosol] + CoA [cytosol] + H+ [periplasm] + Tetradecenoate (n-C14:1) [periplasm] -> AMP [cytosol] + H+ [cytosol] + Diphosphate [cytosol] + Tetradecenoyl-CoA (n-C14:1CoA) [cytosol]
   Genes: WP_022835033.1 or WP_022835537.1

81. Fatty-acid-CoA thioesterase (tetradecenoate)
   H2O + Tetradecenoyl-CoA (n-C14:1CoA) -> CoA + H+ + Tetradecenoate (n-C14:1)  (cytosol)
   Genes: WP_022834876.1

82. Fatty-acid-CoA ligase (hexadecanoate transport via vectoral Co-A coupling)
   ATP [cytosol] + CoA [cytosol] + H+ [periplasm] + Hexadecanoate (n-C16:0) [periplasm] -> AMP [cytosol] + H+ [cytosol] + Palmitoyl-CoA (n-C16:0CoA) [cytosol] + Diphosphate [cytosol]
   Genes: WP_022835033.1 or WP_022835537.1

83. Fatty-acid-CoA thioesterase (hexadecanoate), EC 3.1.2.22
   H2O + Palmitoyl-CoA (n-C16:0CoA) -> CoA + H+ + Hexadecanoate (n-C16:0)  (cytosol)
   Genes: WP_022834876.1 or WP_051141246.1

84. Fatty-acid-CoA ligase (hexadecenoate transport via vectoral Co-A coupling)
   ATP [cytosol] + CoA [cytosol] + H+ [periplasm] + Hexadecenoate (n-C16:1) [periplasm] -> AMP [cytosol] + H+ [cytosol] + Hexadecenoyl-CoA (n-C16:1CoA) [cytosol] + Diphosphate [cytosol]
   Genes: WP_022835033.1 or WP_022835537.1

85. Fatty-acid-CoA thioesterase (hexadecenoate)
   H2O + Hexadecenoyl-CoA (n-C16:1CoA) -> CoA + H+ + Hexadecenoate (n-C16:1)  (cytosol)
   Genes: WP_022834876.1 or WP_051141246.1

86. Fatty-acid-CoA ligase (octadecanoate transport via vectoral Co-A coupling)
   ATP [cytosol] + CoA [cytosol] + H+ [periplasm] + Octadecanoate (n-C18:0) [periplasm] -> AMP [cytosol] + H+ [cytosol] + Diphosphate [cytosol] + Stearoyl-CoA (n-C18:0CoA) [cytosol]
   Genes: WP_022835033.1 or WP_022835537.1

87. Fatty-acid-CoA thioesterase (octadecanoate), EC 3.1.2.2
   H2O + Stearoyl-CoA (n-C18:0CoA) -> CoA + H+ + Octadecanoate (n-C18:0)  (cytosol)
   Genes: WP_022834876.1

88. Fatty-acid-CoA ligase (octadecenoate transport via vectoral Co-A coupling)
   ATP [cytosol] + CoA [cytosol] + H+ [periplasm] + Octadecenoate (n-C18:1) [periplasm] -> AMP [cytosol] + H+ [cytosol] + Octadecenoyl-CoA (n-C18:1CoA) [cytosol] + Diphosphate [cytosol]
   Genes: WP_022835033.1 or WP_022835537.1

89. Fatty-acid-CoA thioesterase (octadecenoate)
   H2O + Octadecenoyl-CoA (n-C18:1CoA) -> CoA + H+ + Octadecenoate (n-C18:1)  (cytosol)
   Genes: WP_022834876.1

90. Fatty-acid-CoA ligase (hexanoate transport via vectoral Co-A coupling)
   ATP [cytosol] + CoA [cytosol] + H+ [periplasm] + Hexanoate (n-C6:0) [periplasm] -> AMP [cytosol] + H+ [cytosol] + Hexanoyl-CoA (n-C6:0CoA) [cytosol] + Diphosphate [cytosol]
   Genes: WP_022835033.1 or WP_022835537.1

91. Fatty-acid-CoA thioesterase (hexanoate)
   H2O + Hexanoyl-CoA (n-C6:0CoA) -> CoA + H+ + Hexanoate (n-C6:0)  (cytosol)
   Genes: WP_022834876.1

92. Fatty-acid-CoA ligase (octanoate transport via vectoral Co-A coupling)
   ATP [cytosol] + CoA [cytosol] + H+ [periplasm] + Octanoate (n-C8:0) [periplasm] -> AMP [cytosol] + H+ [cytosol] + Octanoyl-CoA (n-C8:0CoA) [cytosol] + Diphosphate [cytosol]
   Genes: WP_022835033.1 or WP_022835537.1

93. Fatty-acid-CoA thioesterase (octanoate)
   H2O + Octanoyl-CoA (n-C8:0CoA) -> CoA + H+ + Octanoate (n-C8:0)  (cytosol)
   Genes: WP_022834876.1

94. Glucosamine-1-phosphate N-acetyltransferase, EC 2.3.1.157
   Acetyl-CoA + D-Glucosamine 1-phosphate -> N-Acetyl-D-glucosamine 1-phosphate + CoA + H+  (cytosol)
   Genes: WP_022835119.1

95. UDP-N-acetylglucosamine diphosphorylase, EC 2.7.7.23
   N-Acetyl-D-glucosamine 1-phosphate + H+ + UTP -> Diphosphate + UDP-N-acetyl-D-glucosamine  (cytosol)
   Genes: WP_022835119.1

96. UDP-N-acetylglucosamine 1-carboxyvinyltransferase, EC 2.5.1.7
   Phosphoenolpyruvate + UDP-N-acetyl-D-glucosamine -> Phosphate + UDP-N-acetyl-3-O-(1-carboxyvinyl)-D-glucosamine  (cytosol)
   Genes: WP_022835111.1

97. UDP-N-acetylenolpyruvoylglucosamine reductase, EC 1.3.1.98
   H+ + NADPH + UDP-N-acetyl-3-O-(1-carboxyvinyl)-D-glucosamine -> NADP+ + UDP-N-acetylmuramate  (cytosol)
   Genes: WP_022835724.1

98. UDP-N-acetylmuramoyl-L-alanine synthetase, EC 6.3.2.8
   L-Alanine + ATP + UDP-N-acetylmuramate -> ADP + H+ + Phosphate + UDP-N-acetylmuramoyl-L-alanine  (cytosol)
   Genes: WP_022835665.1

99. UDP-N-acetylmuramoyl-L-alanyl-D-glutamate synthetase, EC 6.3.2.9
   ATP + D-Glutamate + UDP-N-acetylmuramoyl-L-alanine -> ADP + H+ + Phosphate + UDP-N-acetylmuramoyl-L-alanyl-D-glutamate  (cytosol)
   Genes: WP_040605737.1

100. UDP-N-acetylmuramoyl-L-alanyl-D-glutamyl-meso-2,6-diaminopimelate synthetase, EC 6.3.2.13
   Meso-2,6-Diaminoheptanedioate + ATP + UDP-N-acetylmuramoyl-L-alanyl-D-glutamate -> ADP + H+ + Phosphate + UDP-N-acetylmuramoyl-L-alanyl-D-gamma-glutamyl-meso-2,6-diaminopimelate  (cytosol)
   Genes: WP_022834345.1

101. Alpha-D-glucose cytidylyltransferase, EC 2.7.7.33
   CTP + D-Glucose 1-phosphate + H+ <-> Diphosphate + CDP-glucose  (cytosol)
   Genes: WP_022835594.1

102. CDP glucose 4 6 dehydratase, EC 4.2.1.45
   CDP-glucose -> H2O + CDP-4-dehydro-6-deoxy-D-glucose  (cytosol)

103. CDP 4 dehydro 6 deoxyglucose reductase
   H+ + NADH + CDP-4-dehydro-6-deoxy-D-glucose -> H2O + NAD+ + CDP-4-dehydro-3-6-dideoxy-D-glucose  (cytosol)

104. CDP abequose synthase
   H+ + NADH + CDP-4-dehydro-3-6-dideoxy-D-glucose -> NAD+ + CDP-abequose  (cytosol)

105. Glucose-1-phosphate thymidylyltransferase, EC 2.7.7.24
   DTTP + D-Glucose 1-phosphate + H+ -> DTDPglucose + Diphosphate  (cytosol)
   Genes: WP_022835594.1 or WP_022836531.1

106. DTDPglucose 4,6-dehydratase, EC 4.2.1.46
   DTDPglucose -> DTDP-4-dehydro-6-deoxy-D-glucose + H2O  (cytosol)
   Genes: WP_022835717.1 or WP_022835859.1 or WP_022836171.1 or WP_022836530.1 or WP_028567120.1

107. DTDP-4-dehydrorhamnose 3,5-epimerase, EC 5.1.3.13
   DTDP-4-dehydro-6-deoxy-D-glucose -> DTDP-4-dehydro-6-deoxy-L-mannose  (cytosol)
   Genes: WP_022835597.1 or WP_022835857.1 or WP_022836532.1

108. DTDP-4-dehydrorhamnose reductase, EC 1.1.1.133
   DTDP-4-dehydro-6-deoxy-L-mannose + H+ + NADPH -> DTDP-L-rhamnose + NADP+  (cytosol)
   Genes: WP_022834565.1 or WP_022835856.1 or WP_022836533.1

109. UTP-glucose-1-phosphate uridylyltransferase (irreversible), EC 2.7.7.9
   D-Glucose 1-phosphate + H+ + UTP -> Diphosphate + UDPglucose  (cytosol)
   Genes: WP_022835119.1

110. UDPglucose 6-dehydrogenase, EC 1.1.1.22
   H2O + 2 NAD+ + UDPglucose -> 3 H+ + 2 NADH + UDP-D-glucuronate  (cytosol)
   Genes: WP_022834383.1 or WP_022835596.1 or WP_028567101.1

111. Glutamine-fructose-6-phosphate transaminase, EC 2.6.1.16
   D-Fructose 6-phosphate + L-Glutamine -> D-Glucosamine 6-phosphate + L-Glutamate  (cytosol)
   Genes: WP_022835086.1

112. Phosphoglucosamine mutase, EC 5.4.2.10
   D-Glucosamine 1-phosphate <-> D-Glucosamine 6-phosphate  (cytosol)
   Genes: WP_022834612.1

113. Mannose-1-phosphate guanylyltransferase (GDP), EC 2.7.7.22
   GDP + H+ + D-Mannose 1-phosphate -> GDP-D-mannose + Phosphate  (cytosol)
   Genes: WP_022836775.1 or WP_022836783.1

114. Myo-inositol 1-phosphatase, EC 3.1.3.25
   H2O + 1D-myo-Inositol 1-phosphate -> Myo-Inositol + Phosphate  (cytosol)
   Genes: WP_022836159.1

115. O-antigen Acetyl-Transferase
   Acetyl-CoA + Undecaprenyl diphosphate galactose-rhamnose-mannose-abequose -> CoA + Undecaprenyl diphosphate galactose-rhamnose-mannose-abequose-acetyl  (cytosol)

116. Undecaprenyl-diphosphatase
   H2O + Undecaprenyl diphosphate -> H+ + Phosphate + Undecaprenyl phosphate  (cytosol)
   Genes: WP_022836613.1

117. Undecaprenyl-diphosphatase (periplasm)
   H2O + Undecaprenyl diphosphate -> H+ + Phosphate + Undecaprenyl phosphate  (extracellular space)
   Genes: WP_022836613.1

Genes: WP_022834910.1, WP_022835758.1, WP_022836190.1, WP_022836260.1, WP_022836794.1, WP_022836862.1, WP_022834591.1, WP_022835847.1, WP_040605762.1, WP_084696089.1, WP_022835004.1, WP_022835737.1, WP_022836160.1, WP_022834876.1, WP_051141246.1, WP_022835033.1, WP_022835537.1, WP_022835119.1, WP_022835594.1, WP_022836531.1, WP_022835086.1, WP_022836775.1, WP_022836783.1, WP_022836159.1, WP_022834346.1, WP_022834612.1, WP_022835597.1, WP_022835857.1, WP_022836532.1, WP_022834565.1, WP_022835856.1, WP_022836533.1, WP_022835717.1, WP_022835859.1, WP_022836171.1, WP_022836530.1, WP_028567120.1, WP_022834345.1, WP_022835111.1, WP_022835666.1, WP_040605737.1, WP_022835665.1, WP_022835724.1, WP_022836613.1, WP_022834383.1, WP_022835596.1, WP_028567101.1, WP_022834554.1